Organism: Phyllostachys edulis
Source: MapMan bin assignment (PLAZA 5.0)

Genes assigned to this bin (5):
PH02Gene47858, PH02Gene02994, PH02Gene32201, PH02Gene28688, PH02Gene31046

MapMan bin: Lipid metabolism > phytosterol biosynthesis > plant sterol pathway > sterol C-24 methyltransferase
Identifier: 5.5.1.1
Parent bin: Lipid metabolism > phytosterol biosynthesis > plant sterol pathway
